Organism: Mangrovibacter plantisponsor. Proteins placed by automatic annotation (unreviewed entries).

Sub-pathway: dTMP from thymine
Step 1 of 2: thymidine phosphorylase (EC 2.4.2.4); pyrimidine-nucleoside phosphorylase (EC 2.4.2.2). Genes: deoA (DES37_106191, A0A317PZH7)
  thymidine + phosphate = 2-deoxy-alpha-D-ribose 1-phosphate + thymine [RHEA:16037]

Pathway: dTMP biosynthesis via salvage pathway (pyrimidine metabolism) in Mangrovibacter plantisponsor.
